7,8-dihydroneopterin triphosphate biosynthesis in Soonwooa buanensis

Class: Cofactor biosynthesis. Proteins placed by automatic annotation (unreviewed entries).

Sub-pathway: 7,8-dihydroneopterin triphosphate from GTP
Step 1 of 1: GTP cyclohydrolase I (EC 3.5.4.16). Genes: folE (SAMN05660477_00757, A0A1T5DID5)
  GTP + H2O = 7,8-dihydroneopterin 3'-triphosphate + formate + H(+) [RHEA:17473]
